Pyruvate oxidation in Rubinisphaera brasiliensis DSM 5305

Genome GCF_000165715.2 (Planctomycetota); 7 of 10 orthologous groups present.

- AceF, Pyruvate/2-oxoglutarate dehydrogenase complex, dihydrolipoamide acyltransferase (E2) component (COG0508; EC 2.3.1.12): PLABR_RS02190 (WP_013626801.1, 401 aa), PLABR_RS09085 (WP_013628141.1, 99 aa), PLABR_RS22745 (WP_013630808.1, 444 aa)
  N(6)-[(R)-dihydrolipoyl]-L-lysyl-[protein] + acetyl-CoA = N(6)-[(R)-S(8)-acetyldihydrolipoyl]-L-lysyl-[protein] + CoA
- PorA, Pyruvate:ferredoxin oxidoreductase or related 2-oxoacid:ferredoxin oxidoreductase, alpha subunit (COG0674; EC 1.2.7.1): PLABR_RS14390 (WP_013629174.1, 626 aa)
  2 oxidized [2Fe-2S]-[ferredoxin] + pyruvate + CoA = 2 reduced [2Fe-2S]-[ferredoxin] + acetyl-CoA + CO2 + H(+)
- PorB, Pyruvate:ferredoxin oxidoreductase or related 2-oxoacid:ferredoxin oxidoreductase, beta subunit (COG1013; EC 1.2.7.1): PLABR_RS14385 (WP_013629173.1, 341 aa)
  2 oxidized [2Fe-2S]-[ferredoxin] + pyruvate + CoA = 2 reduced [2Fe-2S]-[ferredoxin] + acetyl-CoA + CO2 + H(+)
- PorG, Pyruvate:ferredoxin oxidoreductase or related 2-oxoacid:ferredoxin oxidoreductase, gamma subunit (COG1014; EC 1.2.7.1): PLABR_RS14390 (WP_013629174.1, 626 aa)
  2 oxidized [2Fe-2S]-[ferredoxin] + pyruvate + CoA = 2 reduced [2Fe-2S]-[ferredoxin] + acetyl-CoA + CO2 + H(+)
- PorD, Pyruvate:ferredoxin oxidoreductase or related 2-oxoacid:ferredoxin oxidoreductase, delta subunit (COG1144; EC 1.2.7.1): PLABR_RS00060 (WP_013626388.1, 355 aa)
  2 oxidized [2Fe-2S]-[ferredoxin] + pyruvate + CoA = 2 reduced [2Fe-2S]-[ferredoxin] + acetyl-CoA + CO2 + H(+)
- AceE, Pyruvate dehydrogenase complex, dehydrogenase (E1) component (COG2609; EC 1.2.4.1): PLABR_RS22740 (WP_013630807.1, 896 aa)
  N(6)-[(R)-lipoyl]-L-lysyl-[protein] + pyruvate + H(+) = N(6)-[(R)-S(8)-acetyldihydrolipoyl]-L-lysyl-[protein] + CO2
- PDC1, TPP-dependent 2-oxoacid decarboxylase, includes indolepyruvate decarboxylase (COG3961; EC 4.1.1.1): PLABR_RS01695 (WP_013626708.1, 577 aa)
  a 2-oxocarboxylate + H(+) = an aldehyde + CO2
Not found in this genome: AcoB (COG0022), AcoA (COG1071), PflD (COG1882)
